cokagem C.okamuranus carotenoid curated: nicotine degradation IV
Organism: Cladosiphon okamuranus
3 reactions and 47 genes.

1. aromatase (RXN66-146)
   (S)-nicotine + a reduced [NADPH-hemoprotein reductase] + oxygen -> H2O + an oxidized [NADPH-hemoprotein reductase] + 2'-hydroxynicotine  (cytosol)
   Genes: (g5981.t1) or (g14450.t1) or (g6801.t1) or (g11939.t2) or (g5376.t1) or (g12821.t1) or (g11939.t1)

2. nicotine monooxygenase (RXN66-81)
   oxygen + NADPH + (S)-nicotine -> NADP+ + nicotine-1'-N-oxide + H2O  (cytosol)
   Genes: (g4272.t1) or (g13339.t1) or (g13339.t2) or (g6205.t1) or (g5023.t1) or (g8373.t1) or (g11607.t3) or (g11607.t1) or (g11607.t2)

3. glucuronosyltransferase (RXN66-83)
   UDP-α-D-glucuronate + (S)-nicotine -> nicotine-glucuronide + UDP  (cytosol)
   Genes: (g9602.t1) or (g3454.t1) or (g3454.t2) or (g6079.t1) or (g14021.t1) or (g16124.t1) or (g5881.t1) or (g12692.t1) or (g8915.t2) or (g8915.t1) or (g13334.t1) or (g5428.t1) or (g13335.t2) or (g13335.t1) or (g13333.t1) or (g8052.t1) or (g8051.t1) or (g8053.t1) or (g4449.t1) or (g3760.t1) or (g14258.t1) or (g10341.t1) or (g18599.t1) or (g10340.t1) or (g18599.t2) or (g7975.t1) or (g14997.t1) or (g11483.t1) or (g15675.t1) or (g16308.t1) or (g10339.t1)

Genes: g5981.t1, g14450.t1, g6801.t1, g11939.t2, g5376.t1, g12821.t1, g11939.t1, g4272.t1, g13339.t1, g13339.t2, g6205.t1, g5023.t1, g8373.t1, g11607.t3, g11607.t1, g11607.t2, g9602.t1, g3454.t1, g3454.t2, g6079.t1, g14021.t1, g16124.t1, g5881.t1, g12692.t1, g8915.t2, g8915.t1, g13334.t1, g5428.t1, g13335.t2, g13335.t1, g13333.t1, g8052.t1, g8051.t1, g8053.t1, g4449.t1, g3760.t1, g14258.t1, g10341.t1, g18599.t1, g10340.t1, g18599.t2, g7975.t1, g14997.t1, g11483.t1, g15675.t1, g16308.t1, g10339.t1